One subsystem of AGORA2 Pseudoalteromonas arctica MelAa3, a genome-scale metabolic model of Pseudoalteromonas arctica MelAa3, version 2.01: 3 reactions and 8 genes.
Reactions are grouped by the subsystem they have in other AGORA2 strains.

1. Superoxide Dismutase, EC 1.15.1.1
   2 H+ + 2 superoxide -> Hydrogen peroxide + O2  (cytoplasm)
   Genes: CXF75_RS18645 or CXF75_RS02420 or CXF75_RS04140

2. hydrogen peroxide reductase (thioredoxin), EC 1.11.1.7
   Hydrogen peroxide + Reduced thioredoxin -> 2 H2O + Oxidized thioredoxin  (cytoplasm)
   Genes: CXF75_RS12025 or CXF75_RS12495

3. Hydrogen-Peroxide:Hydrogen-Peroxide Oxidoreductase Ec:1.11.1.6
   2 Hydrogen peroxide -> 2 H2O + O2  (cytoplasm)
   Genes: CXF75_RS04235 or CXF75_RS06440 or CXF75_RS10500

Subsystem: ROS detoxification